Organism: Cyclospora cayetanensis. Proteins placed by automatic annotation (unreviewed entries).

Other members. Genes: cyc_08243 (A0A1D3CSS7), cyc_00151 (A0A1D3D0C3), LOC34624012 (A0A6P6RTA8), LOC34621092 (A0A6P6RTC9)

Pathway: protein sumoylation (protein modification) in Cyclospora cayetanensis.
